Gut microbiome atlas model msp_1853: Exchange and demand reactions
Organism: unclassified Elusimicrobia (metagenomic species pangenome msp_1853)
120 reactions.

Boundary reactions, boundary, both ways: Cl-; Cu2+; Mg; Ca2+; H2O; H2; Fe2+; fe3; L-Alanine; L-Arginine; L-Asparagine; L-Aspartate; L-Cysteine; L-Glutamate; L-Glutamine; L-Histidine; L-Isoleucine; L-Leucine; L-Lysine; L-Methionine; L-Phenylalanine; L-Threonine; L-Tryptophan; L-Tyrosine; L-Valine; Glycine; L-Proline; Mn2+; Co2+; Folate; H+; Zn2+; L-Serine.
Boundary reactions, boundary, enters the system: Sulfate; Nitrite; Phosphate; D-Glucose; Adenosine; AMP; Deoxyadenosine; Deoxycytidine; D-Ribose; Heme; HYXN; Inosine; Maltose; Niacin; Pyridoxal; Riboflavin; Sucrose; Thymidine; Thyminose; Uracil; Uridine; PAN; D-Fructose; D-Mannose; Starch.
Boundary reactions, boundary, leaves the system: NH3; Biomass; Butyrate; D-Lactate; Ethanol; Formate; L-Lactate; Propionate; CO2; Acetate; Succinate; H2S; Acetaldehyde; Choline; Acetoacetate; Fumarate; Isovaleric acid.
Boundary reactions, boundary, closed by default: O2; Amylotriose; BIOT; Cytidine; Cytosine; D-Alanine; Deoxyguanosine; Deoxyinosine; Deoxyuridine; D-Serine; GLUM; Glycerol; GSH; Guanine; Homocysteine; L-Inositol; PPi; XAN; 5'-Deoxyadenosine; Calomide; Cys-Gly; Glycolaldehyde; Maltohexaose; Methanol; N-Acetyl-D-glucosamine; Putrescine; Spermidine; Thiamin; TRHL; Adenine; Nicotinamide; 4-Hydroxybenzoate; D-Glutamate; N-Acetyl-D-mannosamine; Siroheme; Menaquinone 7; 2-Demethylmenaquinone 8; Menaquinone 8; Ubiquinone-8; ABEE; Nicotinamide ribonucleotide; 1,2-Diacyl-sn-glycerol dioctadecanoyl; Amylose; H2O2; Sulfite.